Organism: Thielaviopsis punctulata. Proteins placed by automatic annotation (unreviewed entries).

Sub-pathway: L-threonine from L-aspartate
Step 2 of 5: aspartate-semialdehyde dehydrogenase (EC 1.2.1.11). Genes: TD95_004543 (A0A0F4ZK27)
  L-aspartate 4-semialdehyde + phosphate + NADP(+) = 4-phospho-L-aspartate + NADPH + H(+) [RHEA:24284]
Step 3 of 5: homoserine dehydrogenase (EC 1.1.1.3). Genes: TD95_003932 (A0A0F4ZC30)
  L-homoserine + NADP(+) = L-aspartate 4-semialdehyde + NADPH + H(+) [RHEA:15761]
Step 4 of 5: homoserine kinase (EC 2.7.1.39). Genes: TD95_001189 (A0A0F4ZBL2)
  L-homoserine + ATP = O-phospho-L-homoserine + ADP + H(+) [RHEA:13985]
Step 5 of 5: threonine synthase (EC 4.2.3.1). Genes: TD95_002086 (A0A0F4ZIY0)
  O-phospho-L-homoserine + H2O = L-threonine + phosphate [RHEA:10840]

Pathway: L-threonine biosynthesis (amino-acid biosynthesis) in Thielaviopsis punctulata.
